Molybdopterin biosynthesis in Gulosibacter molinativorax ON4

Genome GCF_003010915.2 (Actinomycetota); 10 of 12 orthologous groups present.

- ModA, ABC-type molybdate transport system, periplasmic component (COG0725): GMOLON4_RS14270 (WP_084147624.1, 265 aa)
- ModB, ABC-type molybdate transport system, permease component (COG4149): GMOLON4_RS14275 (WP_026937578.1, 264 aa)
- MoaA, GTP 3',8-cyclase MoaA (COG2896; EC 4.1.99.22): GMOLON4_RS14235 (WP_026937573.1, 364 aa)
- MoaC, Molybdenum cofactor biosynthesis enzyme MoaC (COG0315; EC 4.6.1.17): GMOLON4_RS14255 (WP_051267207.1, 177 aa)
- MoaE, Molybdopterin synthase catalytic subunit MoaE (COG0314; EC 2.8.1.12): GMOLON4_RS14230 (WP_026937572.1, 139 aa)
- MobA, Molybdopterin-guanine dinucleotide biosynthesis protein A (COG0746; EC 2.7.7.77): GMOLON4_RS06530 (WP_026936163.1, 200 aa)
- MobB, Molybdopterin-guanine dinucleotide biosynthesis adapter protein (COG1763): GMOLON4_RS10975 (WP_245575438.1, 390 aa)
- ThiF, Molybdopterin biosynthesis adenylyltransferase (COG0476; EC 2.7.7.80): GMOLON4_RS14265 (WP_051267209.1, 364 aa)
- MoeA, Molybdopterin Mo-transferase (COG0303; EC 2.10.1.1): GMOLON4_RS14260 (WP_026937576.1, 421 aa)
- MoaB, Molybdopterin adenylyltransferase MoaB/MogA (COG0521; EC 2.7.7.75): GMOLON4_RS06525 (WP_245575363.1, 186 aa)
Not found in this genome: ModC (COG4148), MoaD (COG1977)
